A KEGG organism pathway
Organism: Vibrio kanaloae (Prokaryotes > Bacteria > other Gammaproteobacteria > Vibrio)
Derived from the reference map by orthology, which does not show that the pathway is active here.

## Reaction sequence 1
(1) Pyruvate => (S)-2-Acetolactate. (S)-2-Acetolactate + CO2 <=> 2 Pyruvate (R00226, EC 2.2.1.6). Catalysed by acetolactate synthase I/II/III large subunit: BTD91_04470, BTD91_06385; acetolactate synthase I/III small subunit: ilvN (BTD91_04465); acetolactate synthase II small subunit: ilvM (BTD91_06380).
(2) (S)-2-Acetolactate <=> 3-Hydroxy-3-methyl-2-oxobutanoic acid (R05071, EC 1.1.1.86). Catalysed by ketol-acid reductoisomerase: ilvC (BTD91_06085).
(3) 3-Hydroxy-3-methyl-2-oxobutanoic acid <=> (R)-2,3-Dihydroxy-3-methylbutanoate. (R)-2,3-Dihydroxy-3-methylbutanoate + NADP+ <=> 3-Hydroxy-3-methyl-2-oxobutanoic acid + NADPH + H+ (R04440, EC 1.1.1.86). Catalysed by ketol-acid reductoisomerase: ilvC.
Alternative to steps 2-3: (S)-2-Acetolactate => (R)-2,3-Dihydroxy-3-methylbutanoate. (R)-2,3-Dihydroxy-3-methylbutanoate + NADP+ <=> (S)-2-Acetolactate + NADPH + H+ (R04439, EC 1.1.1.86). Catalysed by ketol-acid reductoisomerase: ilvC.
(4) (R)-2,3-Dihydroxy-3-methylbutanoate => 3-Methyl-2-oxobutanoic acid. (R)-2,3-Dihydroxy-3-methylbutanoate <=> 3-Methyl-2-oxobutanoic acid + H2O (R04441, EC 4.2.1.9). Catalysed by dihydroxy-acid dehydratase: ilvD (BTD91_06370).
(5) 3-Methyl-2-oxobutanoic acid => L-Valine. L-Valine + 2-Oxoglutarate <=> 3-Methyl-2-oxobutanoic acid + L-Glutamate (R01214, EC 2.6.1.42). Catalysed by branched-chain amino acid aminotransferase: BTD91_06375.
(6) New starting compound: 2-Oxobutanoate => (S)-2-Aceto-2-hydroxybutanoate. Pyruvate + 2-Oxobutanoate <=> (S)-2-Aceto-2-hydroxybutanoate + CO2 (R08648, EC 2.2.1.6). Catalysed by acetolactate synthase I/II/III large subunit: BTD91_04470, BTD91_06385; acetolactate synthase I/III small subunit: ilvN; acetolactate synthase II small subunit: ilvM.
(7) (S)-2-Aceto-2-hydroxybutanoate <=> (R)-3-Hydroxy-3-methyl-2-oxopentanoate (R05069, EC 1.1.1.86). Catalysed by ketol-acid reductoisomerase: ilvC.
(8) (R)-3-Hydroxy-3-methyl-2-oxopentanoate <=> (R)-2,3-Dihydroxy-3-methylpentanoate. (R)-2,3-Dihydroxy-3-methylpentanoate + NADP+ <=> (R)-3-Hydroxy-3-methyl-2-oxopentanoate + NADPH + H+ (R05068, EC 1.1.1.86). Catalysed by ketol-acid reductoisomerase: ilvC.
(9) (R)-2,3-Dihydroxy-3-methylpentanoate => (S)-3-Methyl-2-oxopentanoic acid. (R)-2,3-Dihydroxy-3-methylpentanoate <=> (S)-3-Methyl-2-oxopentanoic acid + H2O (R05070, EC 4.2.1.9). Catalysed by dihydroxy-acid dehydratase: ilvD.
(10) (S)-3-Methyl-2-oxopentanoic acid => L-Isoleucine. L-Isoleucine + 2-Oxoglutarate <=> (S)-3-Methyl-2-oxopentanoic acid + L-Glutamate (R02199, EC 2.6.1.42). Catalysed by branched-chain amino acid aminotransferase: BTD91_06375.

## Reaction sequence 2
(1) 3-Methyl-2-oxobutanoic acid + Acetyl-CoA => alpha-Isopropylmalate. alpha-Isopropylmalate + CoA <=> Acetyl-CoA + 3-Methyl-2-oxobutanoic acid + H2O (R01213, EC 2.3.3.13). Catalysed by 2-isopropylmalate synthase: leuA (BTD91_04510).
(2) alpha-Isopropylmalate <=> (2R,3S)-3-Isopropylmalate. alpha-Isopropylmalate <=> 2-Isopropylmaleate + H2O (R03968, EC 4.2.1.33). Catalysed by 3-isopropylmalate/(R)-2-methylmalate dehydratase large subunit: leuC (BTD91_04520); 3-isopropylmalate/(R)-2-methylmalate dehydratase small subunit: leuD (BTD91_04525). Then: (2R,3S)-3-Isopropylmalate <=> 2-Isopropylmaleate + H2O (R04001, EC 4.2.1.33). Catalysed by 3-isopropylmalate/(R)-2-methylmalate dehydratase large subunit: leuC; 3-isopropylmalate/(R)-2-methylmalate dehydratase small subunit: leuD.
(3) (2R,3S)-3-Isopropylmalate => 4-Methyl-2-oxopentanoate. (2R,3S)-3-Isopropylmalate + NAD+ <=> (2S)-2-Isopropyl-3-oxosuccinate + NADH + H+ (R04426, EC 1.1.1.85). Catalysed by 3-isopropylmalate dehydrogenase: leuB (BTD91_04515). Then: 4-Methyl-2-oxopentanoate + CO2 <=> (2S)-2-Isopropyl-3-oxosuccinate (R01652). Non-enzymatic.

## Reaction sequence 3 (genes listed for only part of it)
(1) Pyruvate => (R)-2-Methylmalate. Reaction R07399. No gene is listed for this step.
(2) (R)-2-Methylmalate => 2-Methylmaleate. (R)-2-Methylmalate <=> 2-Methylmaleate + H2O (R03896, EC 4.2.1.35). Catalysed by 3-isopropylmalate/(R)-2-methylmalate dehydratase large subunit: leuC; 3-isopropylmalate/(R)-2-methylmalate dehydratase small subunit: leuD.
(3) 2-Methylmaleate => D-erythro-3-Methylmalate. 2-Methylmaleate + H2O <=> D-erythro-3-Methylmalate (R03898, EC 4.2.1.35). Catalysed by 3-isopropylmalate/(R)-2-methylmalate dehydratase large subunit: leuC; 3-isopropylmalate/(R)-2-methylmalate dehydratase small subunit: leuD.
(4) D-erythro-3-Methylmalate => 2-Oxobutanoate. 2-Oxobutanoate + CO2 + NADH + H+ <=> D-erythro-3-Methylmalate + NAD+ (R00994, EC 1.1.1.85). Catalysed by 3-isopropylmalate dehydrogenase: leuB.

## Further reactions
L-Threonine => 2-Oxobutanoate. L-Threonine <=> 2-Oxobutanoate + Ammonia (R00996, EC 4.3.1.19). Catalysed by threonine dehydratase: ilvA (BTD91_06365).
3-Methyl-2-oxobutanoic acid <=> L-Valine. L-Valine + Pyruvate <=> 3-Methyl-2-oxobutanoic acid + L-Alanine (R01215, EC 2.6.1.66). Catalysed by valine--pyruvate aminotransferase: BTD91_06205; alanine-synthesizing transaminase: BTD91_10990.
L-Leucine <=> 4-Methyl-2-oxopentanoate. L-Leucine + 2-Oxoglutarate <=> 4-Methyl-2-oxopentanoate + L-Glutamate (R01090, EC 2.6.1.42). Catalysed by branched-chain amino acid aminotransferase: BTD91_06375.

Name of this pathway: Valine, leucine and isoleucine biosynthesis - Vibrio kanaloae
KEGG pathway vka00290
Class: Metabolism > Amino acid metabolism

## Modules complete in this genome
Valine/isoleucine biosynthesis, pyruvate => valine / 2-oxobutanoate => isoleucine (M00019)
Isoleucine biosynthesis, threonine => 2-oxobutanoate => isoleucine (M00570)
Leucine biosynthesis, 2-oxoisovalerate => 2-oxoisocaproate (M00432)
